L-histidine biosynthesis in Dictyobacter aurantiacus

Class: Amino-acid biosynthesis. Proteins placed by automatic annotation (unreviewed entries).

Sub-pathway: L-histidine from 5-phospho-alpha-D-ribose 1-diphosphate
Step 1 of 9: ATP phosphoribosyltransferase (EC 2.4.2.17). Genes: hisG (KDAU_13280, A0A401ZAX6)
  1-(5-phospho-beta-D-ribosyl)-ATP + diphosphate = 5-phospho-alpha-D-ribose 1-diphosphate + ATP [RHEA:18473]
Step 3 of 9: phosphoribosyl-AMP cyclohydrolase (EC 3.5.4.19); phosphoribosyl-ATP diphosphatase (EC 3.6.1.31). Genes: KDAU_02260 (A0A401Z7Q7)
  1-(5-phospho-beta-D-ribosyl)-5'-AMP + H2O = 1-(5-phospho-beta-D-ribosyl)-5-[(5-phospho-beta-D-ribosylamino)methylideneamino]imidazole-4-carboxamide [RHEA:20049]
  1-(5-phospho-beta-D-ribosyl)-ATP + H2O = 1-(5-phospho-beta-D-ribosyl)-5'-AMP + diphosphate + H(+) [RHEA:22828]
Step 4 of 9: 1-(5-phosphoribosyl)-5-[(5-phosphoribosylamino)methylideneamino]imidazole-4-carboxamide isomerase (EC 5.3.1.16). Genes: hisA (KDAU_02280, A0A401Z7T4)
  1-(5-phospho-beta-D-ribosyl)-5-[(5-phospho-beta-D-ribosylamino)methylideneamino]imidazole-4-carboxamide = 5-[(5-phospho-1-deoxy-D-ribulos-1-ylimino)methylamino]-1-(5-phospho-beta-D-ribosyl)imidazole-4-carboxamide [RHEA:15469]
Step 5 of 9: imidazole glycerol-phosphate synthase (EC 4.3.2.10). Genes: hisF (KDAU_02270, A0A401Z7V6)
  5-[(5-phospho-1-deoxy-D-ribulos-1-ylimino)methylamino]-1-(5-phospho-beta-D-ribosyl)imidazole-4-carboxamide + L-glutamine = D-erythro-1-(imidazol-4-yl)glycerol 3-phosphate + 5-amino-1-(5-phospho-beta-D-ribosyl)imidazole-4-carboxamide + L-glutamate + H(+) [RHEA:24793]
Step 5 of 9: imidazole glycerol-phosphate synthase (EC 4.3.2.10); glutaminase (EC 3.5.1.2). Genes: hisH (KDAU_02290, A0A401Z7R0)
  5-[(5-phospho-1-deoxy-D-ribulos-1-ylimino)methylamino]-1-(5-phospho-beta-D-ribosyl)imidazole-4-carboxamide + L-glutamine = D-erythro-1-(imidazol-4-yl)glycerol 3-phosphate + 5-amino-1-(5-phospho-beta-D-ribosyl)imidazole-4-carboxamide + L-glutamate + H(+) [RHEA:24793]
  L-glutamine + H2O = L-glutamate + NH4(+) [RHEA:15889]
Step 7 of 9: histidinol-phosphate transaminase (EC 2.6.1.9). Genes: hisC_1 (KDAU_07060, A0A401Z928), hisC_2 (KDAU_25610, A0A401ZEE3)
  L-histidinol phosphate + 2-oxoglutarate = 3-(imidazol-4-yl)-2-oxopropyl phosphate + L-glutamate [RHEA:23744]
Step 8 of 9: histidinol-phosphatase (EC 3.1.3.15). Genes: KDAU_67540 (A0A401ZRC9)
  L-histidinol phosphate + H2O = L-histidinol + phosphate [RHEA:14465]
